Organism: Selaginella moellendorffii
Source: MapMan bin assignment (PLAZA 5.0)

Hydroxyproline-rich glycoprotein activities (19):
SMO117G0207, SMO118G0559, SMO134G0201, SMO134G0212, SMO140G0053, SMO143G0148, SMO143G0317, SMO146G0132, SMO174G0041, SMO203G0171, SMO215G0010, SMO236G0071, SMO236G0073, SMO304G0142, SMO329G0009, SMO356G0065, SMO356G0520, SMO356G0686, SMO358G0579

Expansin activities (15):
SMO030G0001, SMO116G0309, SMO118G0053, SMO118G0082, SMO118G0214, SMO118G0344, SMO118G0526, SMO141G0114, SMO141G0138, SMO200G0210, SMO239G0070, SMO347G0610, SMO358G0013, SMO361G0375, SMO367G1140

MapMan bin: Cell wall organisation > cell wall proteins
Identifier: 21.4
Parent bin: Cell wall organisation
Child terms with annotated genes: Cell wall organisation > cell wall proteins > hydroxyproline-rich glycoprotein activities (19); Cell wall organisation > cell wall proteins > expansin activities (15)
